A KEGG organism pathway
Organism: Flavobacterium acetivorans (Prokaryotes > Bacteria > Bacteroidota > Flavobacterium)
Projected from a reference pathway through KEGG orthologs, so not all of it need apply to this organism.
Only part of this genome's gene assignments is listed here.

Genes:
rpoN (LNP19_03055): RNA polymerase sigma-54 factor [K03092]

This pathway is Flagellar assembly - Flavobacterium acetivorans.
KEGG pathway fav02040
Class: Cellular Processes > Cell motility
